MapMan bin: Enzyme classification > EC_3 hydrolases > EC_3.5 hydrolase acting on carbon-nitrogen bond, other than peptide bond
Species: Dioscorea dumetorum
Database: MapMan bin assignment (PLAZA 5.0)
Identifier: 50.3.5
Parent bin: Enzyme classification > EC_3 hydrolases

Genes assigned to this bin (4):
DDU112G0006, DDU550G0771, DDU565G0306, DDU599G0005
